# Valine, leucine and isoleucine biosynthesis - Halomonas beimenensis
KEGG pathway hbe00290
Organism: Halomonas beimenensis (Prokaryotes > Bacteria > other Gammaproteobacteria > Halomonas)
Derived from the reference map by orthology, which does not show that the pathway is active here.
Class: Metabolism > Amino acid metabolism

Valine/isoleucine biosynthesis, pyruvate => valine / 2-oxobutanoate => isoleucine (module M00019, complete in this genome):
1) Pyruvate => (S)-2-Acetolactate. (S)-2-Acetolactate + CO2 <=> 2 Pyruvate (R00226, EC 2.2.1.6). Catalysed by acetolactate synthase I/II/III large subunit: BEI_0088, BEI_1554, BEI_3318, BEI_3361; acetolactate synthase I/III small subunit: BEI_3317.
2) (S)-2-Acetolactate <=> 3-Hydroxy-3-methyl-2-oxobutanoic acid (R05071, EC 1.1.1.86). Catalysed by ketol-acid reductoisomerase: ilvC (BEI_3314).
3) 3-Hydroxy-3-methyl-2-oxobutanoic acid <=> (R)-2,3-Dihydroxy-3-methylbutanoate. (R)-2,3-Dihydroxy-3-methylbutanoate + NADP+ <=> 3-Hydroxy-3-methyl-2-oxobutanoic acid + NADPH + H+ (R04440, EC 1.1.1.86). Catalysed by ketol-acid reductoisomerase: ilvC.
* Alternative to steps 2-3: (S)-2-Acetolactate => (R)-2,3-Dihydroxy-3-methylbutanoate. (R)-2,3-Dihydroxy-3-methylbutanoate + NADP+ <=> (S)-2-Acetolactate + NADPH + H+ (R04439, EC 1.1.1.86). Catalysed by ketol-acid reductoisomerase: ilvC.
4) (R)-2,3-Dihydroxy-3-methylbutanoate => 3-Methyl-2-oxobutanoic acid. (R)-2,3-Dihydroxy-3-methylbutanoate <=> 3-Methyl-2-oxobutanoic acid + H2O (R04441, EC 4.2.1.9). Catalysed by dihydroxy-acid dehydratase: ilvD1 (BEI_0609), ilvD3 (BEI_2843).
5) 3-Methyl-2-oxobutanoic acid => L-Valine. L-Valine + 2-Oxoglutarate <=> 3-Methyl-2-oxobutanoic acid + L-Glutamate (R01214, EC 2.6.1.42). Catalysed by branched-chain amino acid aminotransferase: BEI_1489, BEI_0379.
6) New starting compound: 2-Oxobutanoate => (S)-2-Aceto-2-hydroxybutanoate. Pyruvate + 2-Oxobutanoate <=> (S)-2-Aceto-2-hydroxybutanoate + CO2 (R08648, EC 2.2.1.6). Catalysed by acetolactate synthase I/II/III large subunit: BEI_0088, BEI_1554, BEI_3318, BEI_3361; acetolactate synthase I/III small subunit: BEI_3317.
7) (S)-2-Aceto-2-hydroxybutanoate <=> (R)-3-Hydroxy-3-methyl-2-oxopentanoate (R05069, EC 1.1.1.86). Catalysed by ketol-acid reductoisomerase: ilvC.
8) (R)-3-Hydroxy-3-methyl-2-oxopentanoate <=> (R)-2,3-Dihydroxy-3-methylpentanoate. (R)-2,3-Dihydroxy-3-methylpentanoate + NADP+ <=> (R)-3-Hydroxy-3-methyl-2-oxopentanoate + NADPH + H+ (R05068, EC 1.1.1.86). Catalysed by ketol-acid reductoisomerase: ilvC.
9) (R)-2,3-Dihydroxy-3-methylpentanoate => (S)-3-Methyl-2-oxopentanoic acid. (R)-2,3-Dihydroxy-3-methylpentanoate <=> (S)-3-Methyl-2-oxopentanoic acid + H2O (R05070, EC 4.2.1.9). Catalysed by dihydroxy-acid dehydratase: ilvD1, ilvD3.
10) (S)-3-Methyl-2-oxopentanoic acid => L-Isoleucine. L-Isoleucine + 2-Oxoglutarate <=> (S)-3-Methyl-2-oxopentanoic acid + L-Glutamate (R02199, EC 2.6.1.42). Catalysed by branched-chain amino acid aminotransferase: BEI_1489, BEI_0379.

Leucine biosynthesis, 2-oxoisovalerate => 2-oxoisocaproate (module M00432, complete in this genome):
1) 3-Methyl-2-oxobutanoic acid + Acetyl-CoA => alpha-Isopropylmalate. alpha-Isopropylmalate + CoA <=> Acetyl-CoA + 3-Methyl-2-oxobutanoic acid + H2O (R01213, EC 2.3.3.13). Catalysed by 2-isopropylmalate synthase: leuA (BEI_2790).
2) alpha-Isopropylmalate <=> (2R,3S)-3-Isopropylmalate. alpha-Isopropylmalate <=> 2-Isopropylmaleate + H2O (R03968, EC 4.2.1.33). Catalysed by 3-isopropylmalate/(R)-2-methylmalate dehydratase large subunit: leuC (BEI_2124); 3-isopropylmalate/(R)-2-methylmalate dehydratase small subunit: leuD (BEI_2123). Then: (2R,3S)-3-Isopropylmalate <=> 2-Isopropylmaleate + H2O (R04001, EC 4.2.1.33). Catalysed by 3-isopropylmalate/(R)-2-methylmalate dehydratase large subunit: leuC; 3-isopropylmalate/(R)-2-methylmalate dehydratase small subunit: leuD.
3) (2R,3S)-3-Isopropylmalate => 4-Methyl-2-oxopentanoate. (2R,3S)-3-Isopropylmalate + NAD+ <=> (2S)-2-Isopropyl-3-oxosuccinate + NADH + H+ (R04426, EC 1.1.1.85). Catalysed by 3-isopropylmalate dehydrogenase: leuB (BEI_2122). Then: 4-Methyl-2-oxopentanoate + CO2 <=> (2S)-2-Isopropyl-3-oxosuccinate (R01652). Non-enzymatic.

Isoleucine biosynthesis, pyruvate => 2-oxobutanoate (module M00535, partly present):
1) Pyruvate => (R)-2-Methylmalate. Reaction R07399. No gene is listed for this step.
2) (R)-2-Methylmalate => 2-Methylmaleate. (R)-2-Methylmalate <=> 2-Methylmaleate + H2O (R03896, EC 4.2.1.35). Catalysed by 3-isopropylmalate/(R)-2-methylmalate dehydratase large subunit: leuC; 3-isopropylmalate/(R)-2-methylmalate dehydratase small subunit: leuD.
3) 2-Methylmaleate => D-erythro-3-Methylmalate. 2-Methylmaleate + H2O <=> D-erythro-3-Methylmalate (R03898, EC 4.2.1.35). Catalysed by 3-isopropylmalate/(R)-2-methylmalate dehydratase large subunit: leuC; 3-isopropylmalate/(R)-2-methylmalate dehydratase small subunit: leuD.
4) D-erythro-3-Methylmalate => 2-Oxobutanoate. 2-Oxobutanoate + CO2 + NADH + H+ <=> D-erythro-3-Methylmalate + NAD+ (R00994, EC 1.1.1.85). Catalysed by 3-isopropylmalate dehydrogenase: leuB.

Further reactions:
* L-Threonine => 2-Oxobutanoate. L-Threonine <=> 2-Oxobutanoate + Ammonia (R00996, EC 4.3.1.19). Catalysed by threonine dehydratase: BEI_2949, BEI_1363, BEI_0020.
* 3-Methyl-2-oxobutanoic acid <=> L-Valine. L-Valine + Pyruvate <=> 3-Methyl-2-oxobutanoic acid + L-Alanine (R01215, EC 2.6.1.66). Catalysed by alanine-synthesizing transaminase: alaA (BEI_2429).
* 3-Methyl-2-oxobutanoic acid => L-Valine. L-Valine + H2O + NAD+ <=> 3-Methyl-2-oxobutanoic acid + Ammonia + NADH + H+ (R01434, EC 1.4.1.9). Catalysed by leucine dehydrogenase: BEI_1874.
* (S)-3-Methyl-2-oxopentanoic acid => L-Isoleucine. L-Isoleucine + NAD+ + H2O <=> (S)-3-Methyl-2-oxopentanoic acid + Ammonia + NADH + H+ (R02196, EC 1.4.1.9). Catalysed by leucine dehydrogenase: BEI_1874.
* L-Leucine <=> 4-Methyl-2-oxopentanoate. L-Leucine + H2O + NAD+ <=> 4-Methyl-2-oxopentanoate + Ammonia + NADH + H+ (R01088, EC 1.4.1.9). Catalysed by leucine dehydrogenase: BEI_1874.
* L-Leucine <=> 4-Methyl-2-oxopentanoate. L-Leucine + 2-Oxoglutarate <=> 4-Methyl-2-oxopentanoate + L-Glutamate (R01090, EC 2.6.1.42). Catalysed by branched-chain amino acid aminotransferase: BEI_1489, BEI_0379.

Compounds on the reference map, across all species:
Pyruvate; Acetyl-CoA; 2-Oxobutanoate; L-Leucine; 3-Methyl-2-oxobutanoic acid; L-Valine; L-Threonine; 4-Methyl-2-oxopentanoate; L-Isoleucine; (S)-3-Methyl-2-oxopentanoic acid; 2-Methylmaleate; alpha-Isopropylmalate; (R)-2-Methylmalate; 2-Isopropylmaleate; 3-Hydroxy-3-methyl-2-oxobutanoic acid; (2S)-2-Isopropyl-3-oxosuccinate; (R)-2,3-Dihydroxy-3-methylbutanoate; (2R,3S)-3-Isopropylmalate; (S)-2-Aceto-2-hydroxybutanoate; (R)-2,3-Dihydroxy-3-methylpentanoate; (S)-2-Acetolactate; D-erythro-3-Methylmalate; (R)-3-Hydroxy-3-methyl-2-oxopentanoate

Modules complete in this genome:
* Valine/isoleucine biosynthesis, pyruvate => valine / 2-oxobutanoate => isoleucine (M00019)
* Isoleucine biosynthesis, threonine => 2-oxobutanoate => isoleucine (M00570)
* Leucine biosynthesis, 2-oxoisovalerate => 2-oxoisocaproate (M00432)

Related pathways:
* Glycine, serine and threonine metabolism; Valine, leucine and isoleucine degradation; Pyruvate metabolism
